Glycerophospholipid metabolism in Leptospira sarikeiensis

Class: Membrane lipid metabolism. Proteins placed by automatic annotation (unreviewed entries).

Member: glycerol-3-phosphate dehydrogenase [NAD(P)(+)] (EC 1.1.1.94); glycerol-3-phosphate dehydrogenase (NAD(+)) (EC 1.1.1.8). Genes: gpsA (EHQ64_13365, A0A4R9K654)
  sn-glycerol 3-phosphate + NAD(+) = dihydroxyacetone phosphate + NADH + H(+) [RHEA:11092]
  sn-glycerol 3-phosphate + NADP(+) = dihydroxyacetone phosphate + NADPH + H(+) [RHEA:11096]
